# Solute transport > carrier-mediated transport > BART superfamily > BASS family > 2-keto acid transporter (BAT)

Organism: Olea europaea
Source: MapMan bin assignment (PLAZA 5.0)

Genes assigned to this bin (7):
Oeu064607.2 Oeu057828.1 Oeu049584.1 Oeu049585.1 Oeu018253.4 Oeu048663.1 Oeu010038.1

Identifier: 24.2.5.1.1
Parent bin: Solute transport > carrier-mediated transport > BART superfamily > BASS family
